Gut microbiome atlas model msp_1078: Methane metabolism
Organism: unclassified Clostridiales 6 (metagenomic species pangenome msp_1078)
4 reactions.
The model file names no subsystems; reactions are grouped by the subsystem or pathway that their identifiers have in BiGG, VMH, KEGG or MetaCyc, so a group may be only a fragment of its pathway.

reaction | equation | compartment | EC | gene rule | PMID
rxn04792: S-(hydroxymethyl)glutathione dehydrogenase | NAD + S-(Hydroxymethyl)glutathione → NADH + H+ + S-Formylglutathione | cytosol | 1.1.1.284 | - | -
rxn00545: ATP:D-fructose-6-phosphate 1-phosphotransferase | ATP + D-fructose-6-phosphate → ADP + D-fructose-1,6-bisphosphate | cytosol | 2.7.1.11 | - | -
rxn00549: D-Fructose-1,6-bisphosphate 1-phosphohydrolase | H2O + D-fructose-1,6-bisphosphate → Phosphate + H+ + D-fructose-6-phosphate | cytosol | 3.1.3.11 | - | -
rxn00786: D-Fructose-1,6-bisphosphate D-glyceraldehyde-3-phosphate-lyase | D-fructose-1,6-bisphosphate ⇌ Glycerone-phosphate + Glyceraldehyde3-phosphate | cytosol | 4.1.2.13 | - | -